# Monobactam biosynthesis - Candida tropicalis
KEGG pathway ctp00261
Organism: Candida tropicalis (Eukaryotes > Fungi > Ascomycetes > Pichiomycetes)
Genes are placed on KEGG's reference pathway by orthology. The organism may not use every step.
Class: Metabolism > Biosynthesis of other secondary metabolites

[Reactions]
L-Aspartate => 4-Phospho-L-aspartate. ATP + L-Aspartate <=> ADP + 4-Phospho-L-aspartate (R00480, EC 2.7.2.4). Catalysed by aspartate kinase: CTRG_03863.
Sulfate => Adenylyl sulfate. ATP + Sulfate <=> Diphosphate + Adenylyl sulfate (R00529, EC 2.7.7.4). Catalysed by sulfate adenylyltransferase: CTRG_03661.

[Other genes on the map]
CTRG_01385: aspartate-semialdehyde dehydrogenase [K00133; EC 1.2.1.11]
